Organism: Brassica napus
Source: MapMan bin assignment (PLAZA 5.0)

Genes assigned to this bin (1):
- C09p64680

MapMan bin: Vesicle trafficking > post-Golgi trafficking > vesicle tethering > RAB-GTPase membrane association > RAB-GTPase geranylgeranyltransferase (RGT) complex > subunit beta
Identifier: 22.3.4.4.1.2
Parent bin: Vesicle trafficking > post-Golgi trafficking > vesicle tethering > RAB-GTPase membrane association > RAB-GTPase geranylgeranyltransferase (RGT) complex
